7,8-dihydroneopterin triphosphate biosynthesis in Bacteroides caccae CL03T12C61

Class: Cofactor biosynthesis. Proteins placed by automatic annotation (unreviewed entries).

Sub-pathway: 7,8-dihydroneopterin triphosphate from GTP
Step 1 of 1: GTP cyclohydrolase I (EC 3.5.4.16). Genes: folE (HMPREF1061_00082, I8VAB0)
  GTP + H2O = 7,8-dihydroneopterin 3'-triphosphate + formate + H(+) [RHEA:17473]
